Organism: Medicago truncatula
Source: MapMan bin assignment (PLAZA 5.0)

Genes assigned to this bin (1):
- Medtr3g010000

MapMan bin: Photosynthesis > photophosphorylation > photosystem I > PS-I complex > component PsaG
Identifier: 1.1.4.2.7
Parent bin: Photosynthesis > photophosphorylation > photosystem I > PS-I complex
